Organism: Oropetium thomaeum
Source: MapMan bin assignment (PLAZA 5.0)

Genes assigned to this bin (5):
Ot_Chr1_g04197, Ot_Chr2_g15890, Ot_Chr2_gn33300, Ot_Chr3_g11721, Ot_Chr7_g10487

MapMan bin: Lipid metabolism > sphingolipid biosynthesis > sphingobase hydroxylase (SBH)
Identifier: 5.4.4
Parent bin: Lipid metabolism > sphingolipid biosynthesis
